Prostaglandin biosynthesis in Notothenia coriiceps

Class: Lipid metabolism. Proteins placed by automatic annotation (unreviewed entries).

Member. Genes: ptgs2b (A0A6I9P2A7)
  (9Z,12Z)-octadecadienoate + AH2 + O2 = (9R)-hydroxy-(10E,12Z)-octadecadienoate + A + H2O [RHEA:75447]
  (9Z,12Z)-octadecadienoate + AH2 + O2 = (13S)-hydroxy-(9Z,11E)-octadecadienoate + A + H2O [RHEA:75451]
  (9Z,12Z)-octadecadienoate + AH2 + O2 = (13R)-hydroxy-(9Z,11E)-octadecadienoate + A + H2O [RHEA:75455]
  (9Z,12Z)-octadecadienoate + AH2 + O2 = (9S)-hydroxy-(10E,12Z)-octadecadienoate + A + H2O [RHEA:75459]
Member. Genes: LOC104951901 (A0A6I9NQB6)
  (9Z,12Z)-octadecadienoate + AH2 + O2 = (9S)-hydroxy-(10E,12Z)-octadecadienoate + A + H2O [RHEA:75459]
  (9Z,12Z)-octadecadienoate + AH2 + O2 = (13S)-hydroxy-(9Z,11E)-octadecadienoate + A + H2O [RHEA:75451]
  (9Z,12Z)-octadecadienoate + AH2 + O2 = (13R)-hydroxy-(9Z,11E)-octadecadienoate + A + H2O [RHEA:75455]
  (9Z,12Z)-octadecadienoate + AH2 + O2 = (9R)-hydroxy-(10E,12Z)-octadecadienoate + A + H2O [RHEA:75447]
Other members. Genes: LOC104951902 (A0A6I9NR43), LOC104964337 (A0A6I9PJZ1)
